Organism: Triticum turgidum
Source: MapMan bin assignment (PLAZA 5.0)

Genes assigned to this bin (4):
TRITD4Av1G199150 TRITD4Av1G201730 TRITD4Bv1G004200 TRITD4Bv1G008080

MapMan bin: Photosynthesis > photophosphorylation > linear electron flow > ferredoxin electron carrier activities > non-NADP-reduction-targeted ferredoxin (FdC)
Identifier: 1.1.5.1.2
Parent bin: Photosynthesis > photophosphorylation > linear electron flow > ferredoxin electron carrier activities
